Chorismate biosynthesis in Nereida ignava

Class: Metabolic intermediate biosynthesis. Proteins placed by automatic annotation (unreviewed entries).

Sub-pathway: chorismate from D-erythrose 4-phosphate and phosphoenolpyruvate
Step 2 of 7: 3-dehydroquinate synthase (EC 4.2.3.4). Genes: aroB (NIG5292_00348, A0A0U1NHX0)
  7-phospho-2-dehydro-3-deoxy-D-arabino-heptonate = 3-dehydroquinate + phosphate [RHEA:21968]
Step 3 of 7: 3-dehydroquinate dehydratase (EC 4.2.1.10). Genes: yqhS (NIG5292_00262, A0A0U1NHM4)
  3-dehydroquinate = 3-dehydroshikimate + H2O [RHEA:21096]
Step 4 of 7: shikimate dehydrogenase (NADP(+)) (EC 1.1.1.25). Genes: aroE_1 (NIG5292_01204, A0A0U1NKA2), aroE_2 (NIG5292_02714, A0A0U1NQB4)
  shikimate + NADP(+) = 3-dehydroshikimate + NADPH + H(+) [RHEA:17737]
Step 5 of 7: shikimate kinase (EC 2.7.1.71). Genes: aroK (NIG5292_00349, A0A0U1NHV4)
  shikimate + ATP = 3-phosphoshikimate + ADP + H(+) [RHEA:13121]
Step 6 of 7: 3-phosphoshikimate 1-carboxyvinyltransferase (EC 2.5.1.19). Genes: aroA (NIG5292_01985, A0A0U1NMI1)
  3-phosphoshikimate + phosphoenolpyruvate = 5-O-(1-carboxyvinyl)-3-phosphoshikimate + phosphate [RHEA:21256]
Step 7 of 7: chorismate synthase (EC 4.2.3.5). Genes: aroC (NIG5292_01103, A0A0U1NK12)
  5-O-(1-carboxyvinyl)-3-phosphoshikimate = chorismate + phosphate [RHEA:21020]
